TCA cycle in Kutzneria albida DSM 43870

Genome GCF_000525635.1 (Actinomycetota); 14 of 16 orthologous groups present.

- GltA, Citrate synthase (COG0372; EC 2.3.3.16): KALB_RS03035 (WP_025354252.1, 374 aa), KALB_RS03135 (WP_042220170.1, 438 aa), KALB_RS12210 (WP_025355997.1, 383 aa), KALB_RS12215 (WP_025355998.1, 397 aa), KALB_RS31125 (WP_025359590.1, 371 aa)
- AcnA, Aconitase A (COG1048; EC 4.2.1.3): KALB_RS14665 (WP_025356467.1, 917 aa)
- Icd, Isocitrate dehydrogenase (COG0538; EC 1.1.1.42): KALB_RS39585 (WP_025361223.1, 407 aa)
- LeuB, Isocitrate dehydrogenase (COG0473; EC 1.1.1.42): KALB_RS12390 (WP_025356032.1, 743 aa), KALB_RS36420 (WP_025360607.1, 346 aa)
- SucA, 2-oxoglutarate dehydrogenase complex, dehydrogenase (E1) component (COG0567; EC 1.2.4.2): KALB_RS38535 (WP_025361015.1, 1230 aa)
- SucD, Succinyl-CoA synthetase, alpha subunit (COG0074; EC 6.2.1.5): KALB_RS39845 (WP_025361271.1, 296 aa)
- SucC, Succinyl-CoA synthetase, beta subunit (COG0045; EC 6.2.1.5): KALB_RS39850 (WP_025361272.1, 389 aa)
- SdhA, Succinate dehydrogenase, flavoprotein subunit (COG1053; EC 1.3.5.1): KALB_RS15810 (WP_025356683.1, 645 aa), KALB_RS25335 (WP_025358511.1, 541 aa), KALB_RS32835 (WP_025359915.1, 633 aa), KALB_RS39500 (WP_025361206.1, 584 aa)
- SdhB/FrdB, Succinate dehydrogenase, Fe-S protein subunit (COG0479; EC 1.3.5.1): KALB_RS15805 (WP_030108538.1, 243 aa), KALB_RS32830 (WP_025359914.1, 248 aa), KALB_RS39505 (WP_025361207.1, 264 aa)
- TtdA, Fumarate hydratase class I, N-terminal domain (COG1951; EC 4.2.1.2): KALB_RS33725 (WP_035968240.1, 542 aa)
- FumA, Fumarate hydratase class I, C-terminal domain (COG1838; EC 4.2.1.2): KALB_RS33725 (WP_035968240.1, 542 aa)
- FumC, Fumarase hydratase, class II (COG0114; EC 4.2.1.2): KALB_RS04410 (WP_025354515.1, 465 aa), KALB_RS27480 (WP_025358898.1, 492 aa)
- Mdh, Malate dehydrogenase (COG0039; EC 1.1.1.37): KALB_RS18105 (WP_025357129.1, 318 aa), KALB_RS39660 (WP_025361235.1, 328 aa)
- AllD, Malate dehydrogenase (COG2055; EC 1.1.1.37): KALB_RS08920 (WP_025355378.1, 355 aa), KALB_RS21960 (WP_030108373.1, 339 aa)
Not found in this genome: AcnB (COG1049), IcdM (COG2838)
